Pathway: Streptomycin biosynthesis - Rhodobacter capsulatus
KEGG pathway rcp00521
Organism: Rhodobacter capsulatus (Prokaryotes > Bacteria > Alphaproteobacteria > Rhodobacter)
Genes are placed on KEGG's reference pathway by orthology. The organism may not use every step.
Class: Metabolism > Biosynthesis of other secondary metabolites

Streptomycin is an aminocyclitol-aminoglycoside antibiotic produced by Streptomyces griseus. Streptomycin consists of aminocyclitol (streptidine), 6-deoxyhexose (streptose), and N-methyl-L-glucosamine moieties, which are formed by independent biosynthetic pathways. All of the moieties are derived from D-glucose. The streptidine moiety is synthesized via myo-inositol, which is then oxidized at C-1 and transaminated to give scyllo-inosamine. After phosphorylation, the compound is transamidinated by arginine. The same procedure is repeated at the C-3 position. The streptose moiety is made from D-glucose via a dTDP-glucose pathway. The exact biosynthetic route for the N-methyl-L-glucosamine moiety is unknown, though the biosynthetic gene cluster have been proposed.

dTDP-L-Rha biosynthesis, Glc-1P => dTDP-L-Rha (module M00793, complete in this genome)
Step 1: D-Glucose 1-phosphate => dTDP-glucose. dTTP + D-Glucose 1-phosphate <=> Diphosphate + dTDP-glucose (R02328, EC 2.7.7.24). Catalysed by glucose-1-phosphate thymidylyltransferase: rfbA (RCAP_rcc00173).
Step 2: dTDP-glucose => dTDP-4-oxo-6-deoxy-D-glucose. dTDP-glucose <=> dTDP-4-oxo-6-deoxy-D-glucose + H2O (R06513, EC 4.2.1.46). Catalysed by dTDP-glucose 4,6-dehydratase: rfbB (RCAP_rcc00176).
Step 3: dTDP-4-oxo-6-deoxy-D-glucose <=> dTDP-4-dehydro-beta-L-rhamnose (R06514, EC 5.1.3.13). Catalysed by dTDP-4-dehydrorhamnose 3,5-epimerase: rfbC (RCAP_rcc00177).
Step 4: dTDP-4-dehydro-beta-L-rhamnose => dTDP-L-rhamnose. dTDP-L-rhamnose + NADP+ <=> dTDP-4-dehydro-beta-L-rhamnose + NADPH + H+ (R02777, EC 1.1.1.133). Catalysed by dTDP-4-dehydrorhamnose reductase: rfbD (RCAP_rcc00174).

Further reactions
- D-Glucose 1-phosphate <=> D-Glucose 6-phosphate (R08639, EC 5.4.2.2). Catalysed by phosphoglucomutase: pgm (RCAP_rcc01837).
- 1D-myo-Inositol 3-phosphate => myo-Inositol. 1D-myo-Inositol 3-phosphate + H2O <=> myo-Inositol + Orthophosphate (R01187, EC 3.1.3.25). Catalysed by myo-inositol-1(or 4)-monophosphatase: RCAP_rcc00054, suhB (RCAP_rcc00487).
- D-Glucose => D-Glucose 6-phosphate. ATP + D-Glucose <=> ADP + D-Glucose 6-phosphate (R00299, EC 2.7.1.2). Catalysed by glucokinase: glk (RCAP_rcc01768).

Compounds on the reference map, across all species
D-Glucose; D-Glucose 6-phosphate; D-Glucose 1-phosphate; myo-Inositol; Streptomycin; dTDP-4-dehydro-beta-L-rhamnose; 2,4,6/3,5-Pentahydroxycyclohexanone; dTDP-glucose; Streptidine 6-phosphate; Streptomycin 6-phosphate; 1-Amino-1-deoxy-scyllo-inositol; Dihydrostreptomycin 6-phosphate; 1-Amino-1-deoxy-scyllo-inositol 4-phosphate; 1-Guanidino-1-deoxy-scyllo-inositol 4-phosphate; 1D-1-Guanidino-3-amino-1,3-dideoxy-scyllo-inositol; dTDP-L-rhamnose; dTDP-L-dihydrostreptose; 1D-myo-Inositol 3-phosphate; 1-Guanidino-1-deoxy-scyllo-inositol; 1D-1-Guanidino-1-deoxy-3-dehydro-scyllo-inositol; O-(1->4)-alpha-L-Dihydrostreptosyl-streptidine 6-phosphate; NDP-N-methyl-L-glucosamine; N1-Amidinostreptamine 6-phosphate; dTDP-4-oxo-6-deoxy-D-glucose

Modules complete in this genome
- dTDP-L-Rha biosynthesis, Glc-1P => dTDP-L-Rha (M00793)

Drugs
- Streptomycin (INN)

Related pathways
- Polyketide sugar unit biosynthesis
